Fatty acids biosynthesis in Desulfosudis oleivorans Hxd3

Genome GCF_000018405.1 (Thermodesulfobacteriota); 10 of 15 orthologous groups present.

- AccB, Biotin carboxyl carrier protein (COG0511): DOLE_RS00375 (WP_012173504.1, 681 aa)
- AccC, Biotin carboxylase (COG0439; EC 6.3.4.14): DOLE_RS16680 (WP_012176655.1, 432 aa)
- FabH, 3-oxoacyl-[acyl-carrier-protein] synthase III (COG0332; EC 2.3.1.41;EC 2.3.1.180): DOLE_RS09510 (WP_012175267.1, 337 aa), DOLE_RS10300 (WP_012175424.1, 348 aa)
- FabG, 3-oxoacyl-[acyl-carrier-protein] reductase (COG1028; EC 1.1.1.100): DOLE_RS00850 (WP_012173598.1, 289 aa), DOLE_RS07965 (WP_012174969.1, 710 aa), DOLE_RS07970 (WP_012174970.1, 913 aa), DOLE_RS08265 (WP_012175028.1, 275 aa), DOLE_RS08605 (WP_012175096.1, 2189 aa), DOLE_RS09735 (WP_012175311.1, 698 aa), DOLE_RS09835 (WP_012175334.1, 252 aa), DOLE_RS10715 (WP_012175500.1, 250 aa), DOLE_RS13465 (WP_012176037.1, 274 aa), DOLE_RS13665 (WP_012176076.1, 266 aa)
- FabA, 3-hydroxymyristoyl/3-hydroxydecanoyl-[acyl carrier protein] dehydratase (COG0764; EC 4.2.1.59): DOLE_RS08610 (WP_012175097.1, 2376 aa), DOLE_RS14625 (WP_012176255.1, 150 aa)
- PaaJ, Acetyl-CoA acetyltransferase (COG0183; EC 2.3.1.9): DOLE_RS00560 (WP_012173542.1, 465 aa), DOLE_RS00780 (WP_012173585.1, 394 aa), DOLE_RS01115 (WP_012173653.1, 391 aa), DOLE_RS02840 (WP_012173987.1, 407 aa), DOLE_RS03460 (WP_012174100.1, 429 aa), DOLE_RS04800 (WP_012174360.1, 393 aa), DOLE_RS07575 (WP_012174892.1, 417 aa), DOLE_RS07595 (WP_012174896.1, 506 aa), DOLE_RS07975 (WP_012174971.1, 404 aa), DOLE_RS08230 (WP_012175021.1, 393 aa), DOLE_RS09140 (WP_041281013.1, 394 aa), DOLE_RS11105 (WP_012175576.1, 417 aa), DOLE_RS11240 (WP_012175603.1, 392 aa)
- FadB, 3-hydroxyacyl-CoA dehydrogenase (COG1250; EC 1.1.1.35): DOLE_RS00775 (WP_012173584.1, 801 aa), DOLE_RS01350 (WP_012173700.1, 283 aa), DOLE_RS04275 (WP_012174258.1, 289 aa), DOLE_RS08640 (WP_012175103.1, 304 aa), DOLE_RS15955 (WP_012176514.1, 387 aa)
- CaiD, Enoyl-CoA hydratase/carnithine racemase (COG1024; EC 4.2.1.17;EC 4.2.1.149): DOLE_RS00775 (WP_012173584.1, 801 aa), DOLE_RS03435 (WP_012174094.1, 236 aa), DOLE_RS04615 (WP_012174325.1, 265 aa), DOLE_RS05570 (WP_012174511.1, 257 aa), DOLE_RS07495 (WP_012174876.1, 257 aa), DOLE_RS08240 (WP_012175023.1, 255 aa), DOLE_RS10045 (WP_012175374.1, 237 aa), DOLE_RS11190 (WP_012175593.1, 255 aa), DOLE_RS11565 (WP_012175664.1, 274 aa), DOLE_RS12135 (WP_012175781.1, 256 aa), DOLE_RS12965 (WP_041280564.1, 270 aa), DOLE_RS13110 (WP_012175971.1, 248 aa), DOLE_RS14745 (WP_012176278.1, 257 aa), DOLE_RS16075 (WP_012176537.1, 238 aa), DOLE_RS16630 (WP_012176645.1, 274 aa), DOLE_RS16900 (WP_012173597.1, 343 aa), DOLE_RS17310 (WP_012175062.1, 345 aa)
- CaiA, Acyl-CoA dehydrogenase (COG1960; EC 1.3.99.-): DOLE_RS00210 (WP_012173470.1, 501 aa), DOLE_RS01020 (WP_012173632.1, 503 aa), DOLE_RS01025 (WP_012173633.1, 370 aa), DOLE_RS03215 (WP_012174055.1, 386 aa), DOLE_RS04215 (WP_012174246.1, 470 aa), DOLE_RS04220 (WP_012174247.1, 411 aa), DOLE_RS04785 (WP_012174357.1, 541 aa), DOLE_RS04810 (WP_041280357.1, 396 aa), DOLE_RS06685 (WP_012174728.1, 604 aa), DOLE_RS07980 (WP_012174972.1, 384 aa), DOLE_RS07985 (WP_012174973.1, 381 aa), DOLE_RS08245 (WP_012175024.1, 387 aa), DOLE_RS09565 (WP_012175277.1, 423 aa), DOLE_RS09850 (WP_012175337.1, 400 aa), DOLE_RS11125 (WP_012175580.1, 605 aa), DOLE_RS11210 (WP_012175597.1, 371 aa), DOLE_RS11215 (WP_012175598.1, 380 aa), DOLE_RS12140 (WP_012175782.1, 601 aa), DOLE_RS12830 (WP_012175916.1, 380 aa), DOLE_RS14935 (WP_012176317.1, 502 aa), DOLE_RS14940 (WP_012176318.1, 380 aa), DOLE_RS15960 (WP_012176515.1, 397 aa), DOLE_RS15965 (WP_012176516.1, 364 aa), DOLE_RS16070 (WP_012176536.1, 568 aa), DOLE_RS16100 (WP_012176542.1, 318 aa)
- AcpP, Acyl carrier protein (COG0236): DOLE_RS08605 (WP_012175096.1, 2189 aa), DOLE_RS10710 (WP_012175499.1, 76 aa)
Not found in this genome: AccA (COG0825), AccD (COG0777), FabD (COG0331), FabI (COG0623), FabB (COG0304)
